Organism: Rhizobacter gummiphilus. Proteins placed by automatic annotation (unreviewed entries).

Sub-pathway: L-leucine from 3-methyl-2-oxobutanoate
Step 1 of 4: 2-isopropylmalate synthase (EC 2.3.3.13). Genes: leuA (A4W93_10780, A0A1W6L802), leuA (A4W93_10785, A0A1W6L815)
  3-methyl-2-oxobutanoate + acetyl-CoA + H2O = (2S)-2-isopropylmalate + CoA + H(+) [RHEA:21524]
Step 2 of 4: 3-isopropylmalate dehydratase (EC 4.2.1.33). Genes: leuC (A4W93_11625, A0A1W6L8E3), leuD (A4W93_11635, A0A1W6L8F0), leuD (A4W93_22340, A0A1W6LDT2), A4W93_22335 (A0A1W6LDW6)
  (2R,3S)-3-isopropylmalate = (2S)-2-isopropylmalate [RHEA:32287]
Step 3 of 4: 3-isopropylmalate dehydrogenase (EC 1.1.1.85). Genes: leuB (A4W93_11640, A0A1W6L875)
  (2R,3S)-3-isopropylmalate + NAD(+) = 4-methyl-2-oxopentanoate + CO2 + NADH [RHEA:32271]
Step 4 of 4: branched-chain-amino-acid transaminase (EC 2.6.1.42). Genes: ilvE (A4W93_28260, A0A1W6LGW2)
  L-valine + 2-oxoglutarate = 3-methyl-2-oxobutanoate + L-glutamate [RHEA:24813]
  L-leucine + 2-oxoglutarate = 4-methyl-2-oxopentanoate + L-glutamate [RHEA:18321]
  L-isoleucine + 2-oxoglutarate = (S)-3-methyl-2-oxopentanoate + L-glutamate [RHEA:24801]

Pathway: L-leucine biosynthesis (amino-acid biosynthesis) in Rhizobacter gummiphilus.
